A KEGG organism pathway
Organism: Virgibacillus salarius (Prokaryotes > Bacteria > Bacilli > Virgibacillus)
The steps and any description are KEGG's general ones. This genome's genes are matched to them by orthology.
Only part of this genome's gene assignments is listed here.

Reactions
  dTDP-glucose => dTDP-4-oxo-6-deoxy-D-glucose. dTDP-glucose <=> dTDP-4-oxo-6-deoxy-D-glucose + H2O (R06513, EC 4.2.1.46). Catalysed by dTDP-glucose 4,6-dehydratase: rfbB (PD280_11365).

Name of this pathway: Polyketide sugar unit biosynthesis - Virgibacillus salarius
KEGG pathway vss00523
Class: Metabolism > Metabolism of terpenoids and polyketides
